# Pentose and glucuronate interconversions - Nocardia sp. CS682
KEGG pathway noz00040
Organism: Nocardia sp. CS682 (Prokaryotes > Bacteria > Actinomycetota > Nocardia)
Projected from a reference pathway through KEGG orthologs, so not all of it need apply to this organism.
Class: Metabolism > Carbohydrate metabolism

[Reactions]
- UDP-glucose <=> UDP-glucuronate. UDP-glucose + H2O + 2 NAD+ <=> UDP-glucuronate + 2 NADH + 2 H+ (R00286, EC 1.1.1.22). Catalysed by UDPglucose 6-dehydrogenase: DMB37_03780, DMB37_19220.
- D-Xylulose <=> D-Xylulose 5-phosphate. ATP + D-Xylulose <=> ADP + D-Xylulose 5-phosphate (R01639, EC 2.7.1.17). Catalysed by xylulokinase: xylB (DMB37_39070), DMB37_39090.
- D-Glucose 1-phosphate => UDP-glucose. UTP + D-Glucose 1-phosphate <=> Diphosphate + UDP-glucose (R00289, EC 2.7.7.9). Catalysed by UTP--glucose-1-phosphate uridylyltransferase: DMB37_16300, DMB37_32375.
- D-Fructuronate <=> D-Mannonate. D-Mannonate + NAD+ <=> D-Fructuronate + NADH + H+ (R02454, EC 1.1.1.57). Catalysed by fructuronate reductase: DMB37_38285.
- D-Xylose <=> D-Xylulose (R01432, EC 5.3.1.5). Catalysed by xylose isomerase: DMB37_04180.
- D-Ribulose 5-phosphate <=> D-Xylulose 5-phosphate (R01529, EC 5.1.3.1). Catalysed by ribulose-phosphate 3-epimerase: rpe (DMB37_07150).
- D-Arabinose <=> D-Ribulose (R01577, EC 5.3.1.3). Catalysed by L-fucose/D-arabinose isomerase: DMB37_39095.
